# Tuberculosis - Sus scrofa (pig)
KEGG pathway ssc05152
Organism: Sus scrofa (pig) (Eukaryotes > Animals > Mammals > Artiodactyla)
The steps and any description are KEGG's general ones. This genome's genes are matched to them by orthology.
Class: Human Diseases > Infectious disease: bacterial

Tuberculosis, or TB, is an infectious disease caused by Mycobacterium tuberculosis. One third of the world's population is thought to be infected with TB. About 90% of those infected result in latent infections, and about 10% of latent infections develop active diseases when their immune system is impaired due to the age, other diseases such as AIDS or exposure to immunosuppressive drugs. TB is transmitted through the air and primarily attacks the lungs, then it can spread by the circulatory system to other parts of body. Once TB bacilli have entered the host by the respiratory route and infected macrophages in the lungs, they interfere with phagosomal maturation, antigen presentation, apoptosis and host immune system to establish persistent or latent infection.

Interactions and regulation (reference wiring, genes placed by orthology):
  Key: -> activation, -| inhibition, => induced expression, =| repressed expression, --- binding, -+- dissociation, ..> indirect effect, -/- lost interaction, ... state change.
  TNF -> TNFRSF1A
  TNFRSF1A -> FADD
  the complex of TRADD + FADD -> CASP8
  CASP8 -> CASP10; BID; CASP3
  BID -> BAX (indirect effect)
  BAX -> the complex of CYCS group (CYCS, 100519295 [CYC], 100522842 [CYC], 100621347 [CYC]) + APAF1 + CASP9 (indirect effect)
  the complex of CYCS group + APAF1 + CASP9 -> CASP3
  IFNG -> IFNGR1
  IFNGR2 -> JAK1/JAK2
  JAK1/JAK2 -> STAT1 (phosphorylation)
  STAT1 => NOS2
  Calcium cation -> CASP9; CAMK2B group (CAMK2B, CAMK2A, CAMK2G, CAMK2D) (indirect effect)
  CAMK2B group -> STAT1 (phosphorylation)
  AKT1/AKT2/AKT3 -| BAD (phosphorylation)
  BAD -+- BCL2
  BCL2 -| the complex of CYCS group + APAF1 + CASP9 (indirect effect)
  CYCS group -> CASP3
  Mycobacterial trehalose dimycolate/Trehalose-6,6'-dibehenate -> CLEC4E/110258711 [CLEC4E]
  IL10 -> the complex of IL10RA + IL10RB
  the complex of IL10RA + IL10RB -| CTSS
  CTSS -> RFX5/RFXANK/RFXAP; NFYA/NFYB/NFYC (indirect effect)
  CTSS -> CREB1
  CREB1 => SLA-DQB1 group (SLA-DQB1, SLA-DRA, SLA-DOB1, SLA-DMB, SLA-DRB1, SLA-DQA, SLA-DOA, SLA-DRB5, SLA-DMA); CD74
  NFYA/NFYB/NFYC => SLA-DQB1 group; CD74
  RFX5/RFXANK/RFXAP => SLA-DQB1 group; CD74
  the complex of CLEC4E/110258711 [CLEC4E] + FCER1G -> SYK
  SYK -> CARD9
  the complex of CLEC7A + SRC -> SYK
  the complex of CARD9 + MALT1 + BCL10 -> NFKB1/RELA (indirect effect)
  NFKB1/RELA => CEBPB/CEBPG; NOS2; TNF; IL6; IL12A/IL12B; IL18; IL23A; IL1A/IL1B2/IL1B
  Lipoarabinomannan -> the complex of TLR2 + TLR1/TLR6
  the complex of TLR2 + TLR1/TLR6 -> MYD88
  Triacylated phosphatidyl-myo-inositol dimannoside/Tetraacylated phosphatidyl-myo-inositol dimannoside/Triacylated phosphatidyl-myo-inositol hexamannoside -> the complex of TLR2 + TLR1/TLR6
  Lipomannan -> the complex of TLR2 + TLR1/TLR6
  CD14 -> TLR2
  the complex of MYD88 + TIRAP -> IRAK4; FADD
  the complex of MYD88 + TIRAP -> CYP27B1; VDR (indirect effect)
  IRAK4 -> IRAK1/IRAK2
  IRAK1/IRAK2 -> TRAF6
  TRAF6 -> NFKB1/RELA; MAPK13 group (MAPK13, MAPK14, MAPK11, MAPK12); MAPK1/MAPK3; MAPK10/MAPK9/MAPK8 (indirect effect)
  MAPK13 group => NOS2; TNF; IL6; IL12A/IL12B; IL18; IL23A; IL1A/IL1B2/IL1B (indirect effect)
  MAPK10/MAPK9/MAPK8 => NOS2; TNF; IL6; IL12A/IL12B; IL18; IL23A; IL1A/IL1B2/IL1B (indirect effect)
  MAPK1/MAPK3 => NOS2; TNF; IL6; IL12A/IL12B; IL18; IL23A; IL1A/IL1B2/IL1B (indirect effect)
  VDR -> NPG1 group (NPG1, PMAP-36, PMAP37, PR39, 102159373 [CAMP], 110256441 [CAMP], 110258648 [CAMP], 110258649 [CAMP], 110258650 [CAMP], 110258651 [CAMP]) (indirect effect)
  NOD2 -> RIPK2
  RIPK2 -> NFKB1/RELA; MAPK13 group; MAPK1/MAPK3; MAPK10/MAPK9/MAPK8 (indirect effect)
  HSPA9 -> the complex of TLR2 + TLR1/TLR6; TLR4
  TLR4 -> MYD88
  HSPD1 -> TLR4
  Lipopolysaccharide -> TLR4
  Mannose-capped lipoarabinomannan -| the complex of TLR2 + TLR1/TLR6
  CD14 -> TLR4
  RHOA -> RAF1 (phosphorylation)
  RAF1 -> NFKB1/RELA (phosphorylation)
  TLR9 -> MYD88
  MYD88 => IFNA1 group (IFNA1, IFN-ALPHA-13, IFN-ALPHA-15, 100153325 [IFNA], 100153661 [IFNA], IFN-ALPHA-8, IFN-ALPHA-17, IFN-ALPHA-10, 100156936 [IFNA], IFN-ALPHA-1, IFN-ALPHA-16, IFN-ALPHA-9, IFN-ALPHA-5, IFN-ALPHAOMEGA, 100737904 [IFNA]); IFNB1 (indirect effect)
  Triacylated phosphatidyl-myo-inositol hexamannoside/Tetraacylated phosphatidyl-myo-inositol hexamannoside -> CD209
  CD209 --- the complex of ARHGEF12 + RHOA; the complex of LSP1 + KSR1 + PLK3
  CD209 -> IL10; TGFB1/TGFB2/TGFB3 (indirect effect)
  the complex of LSP1 + KSR1 + PLK3 --- RAF1
  Lipomannan -> CD209
  Mannose-capped lipoarabinomannan -> CD209
  C3 -> CR1
  Calcitriol -> VDR
  Triacylated phosphatidyl-myo-inositol dimannoside/Tetraacylated phosphatidyl-myo-inositol dimannoside/Triacylated phosphatidyl-myo-inositol hexamannoside -> the complex of ITGB2 + ITGAM
  C3 -> ITGB2; the complex of ITGB2 + ITGAM
  1-Phosphatidyl-D-myo-inositol -> PIK3C3
  the complex of RAB5A/RAB5B/RAB5C + PIK3C3 -> 1-Phosphatidyl-1D-myo-inositol 3-phosphate
  1-Phosphatidyl-1D-myo-inositol 3-phosphate -> EEA1 (indirect effect)
  the complex of EEA1 + RAB5A/RAB5B/RAB5C -> RAB7A (indirect effect)
  RAB7A -> CTSD; ATP6V0A2 group (ATP6V0A2, ATP6V0A4, TCIRG1, ATP6V0A1, ATP6V0D2, ATP6V0D1, ATP6V1H, ATP6AP1, ATP6V0C, ATP6V0B); LAMP2/LAMP1 (indirect effect)
  Triacylated phosphatidyl-myo-inositol pentamannoside/Tetraacylated phosphatidyl-myo-inositol pentamannoside/Triacylated phosphatidyl-myo-inositol hexamannoside -> MRC2/PLA2R1/MRC1
  MRC2/PLA2R1/MRC1 -> IL10; TGFB1/TGFB2/TGFB3 (indirect effect)
  Mannose-capped lipoarabinomannan -| SPHK1/SPHK2 (indirect effect)
  Mannose-capped lipoarabinomannan -> MRC2/PLA2R1/MRC1
  Mannose-capped lipoarabinomannan -| the complex of ITGB2 + ITGAM; ITGB2
  SPHK1/SPHK2 -> Sphingosine 1-phosphate
  100038328 [IGH]/396781 [IGH] -> FCGR1A group (FCGR1A, FCGR2A, FCGR2B, FCGR3A)
  Calcium cation -> CALM1 group (CALM1, CALML4, CALM2, CALML6, CALML5, CALM3)
  CALM1 group -> CAMK2B group; PPP3CC group (PPP3CC, PPP3CB, PPP3CA, PPP3R2, PPP3R1)
  CAMK2B group -> PIK3C3

Genes:
  SLA-DQB1 (100037921): SLA class II histocompatibility antigen, DQ haplotype C beta chain precursor [K06752]
  CD14 (100037938): monocyte differentiation antigen CD14 precursor [K04391]
  CLEC7A (100038025): C-type lectin domain family 7 member A [K10074]
  100038328: immunoglobulin heavy variable 3-23 [K06856]
  BCL2 (100049703): apoptosis regulator Bcl-2 isoform X1 [K02161]
  BCL10 (100125346): B-cell lymphoma/leukemia 10 [K07368]
  SYK (100125540): tyrosine-protein kinase SYK [K05855; EC 2.7.10.2]
  NOD2 (100125838): nucleotide-binding oligomerization domain-containing protein 2 [K10165]
  AKT1 (100126861): RAC-alpha serine/threonine-protein kinase [K04456; EC 2.7.11.1]
  IFNGR2 (100126864): interferon gamma receptor 2 precursor [K05133]
  IRAK4 (100127166): interleukin-1 receptor-associated kinase 4 [K04733; EC 2.7.11.1]
  AKT2 (100127478): RAC-beta serine/threonine-protein kinase [K04456; EC 2.7.11.1]
  SLA-DRA (100135040): MHC class II DR-alpha precursor [K06752]
  SLA-DOB1 (100135049): MHC class II, DO beta precursor [K06752]
  SLA-DMB (100135050): MHC class II, DM beta precursor [K06752]
  RELA (100135665): transcription factor p65 [K04735]
  NPG1 (100144483): protegrin-1 precursor [K13916]
  RAB5A (100144499): ras-related protein Rab-5A [K07887]
  NFYA (100151920): nuclear transcription factor Y subunit alpha [K08064]
  IFN-ALPHA-13 (100152100): uncharacterized protein LOC100152100 precursor [K05414]
  IFNGR1 (100152238): interferon gamma receptor 1 precursor [K05132]
  IFN-ALPHA-15 (100152504): uncharacterized protein LOC100152504 precursor [K05414]
  CTSS (100153090): cathepsin S [K01368; EC 3.4.22.27]
  100153325: interferon alpha-2 precursor [K05414]
  SLA-DRB1 (100153386): MHC class II histocompatibility antigen SLA-DRB1 precursor [K06752]
  SLA-DQA (100153387): SLA class II histocompatibility antigen, DQ haplotype D alpha chain precursor [K06752]
  EEA1 (100153403): LOW QUALITY PROTEIN: early endosome antigen 1 [K12478]
  100153661: interferon alpha-14 precursor [K05414]
  IFN-ALPHA-8 (100153724): uncharacterized protein LOC100153724 precursor [K05414]
  MALT1 (100153830): mucosa-associated lymphoid tissue lymphoma translocation protein 1 isoform X1 [K07369; EC 3.4.22.-]
  MAPK1 (100153927): mitogen-activated protein kinase 1 [K04371; EC 2.7.11.24]
  CALM1 (100154056): calmodulin [K02183]
  SRC (100154503): proto-oncogene tyrosine-protein kinase Src isoform X3 [K05704; EC 2.7.10.2]
  ATP6V0A2 (100154525): V-type proton ATPase 116 kDa subunit a isoform X2 [K02154]
  LAMP2 (100154598): lysosome-associated membrane glycoprotein 2 isoform 1 precursor [K06528]
  CASP10 (100154896): caspase-10 [K04400; EC 3.4.22.63]
  IFN-ALPHA-17 (100154938): uncharacterized protein LOC100154938 precursor [K05414]
  IL23A (100155546): interleukin-23 subunit alpha precursor [K05426]
  RFXAP (100155648): LOW QUALITY PROTEIN: regulatory factor X-associated protein [K08063]
  MAPK13 (100155841): mitogen-activated protein kinase 13 isoform X1 [K04441; EC 2.7.11.24]
  EP300 (100156226): LOW QUALITY PROTEIN: histone acetyltransferase p300 [K04498; EC 2.3.1.48]
  IFN-ALPHA-10 (100156561): interferon-alpha-10 precursor [K05414]
  MAPK14 (100156630): mitogen-activated protein kinase 14 isoform X1 [K04441; EC 2.7.11.24]
  100156936: interferon alpha-11 precursor [K05414]
  IFN-ALPHA-1 (100157352): interferon-alpha-1 precursor [K05414]
  NFYB (100157587): nuclear transcription factor Y subunit beta [K08065]
  IFN-ALPHA-16 (100157735): uncharacterized protein LOC100157735 precursor [K05414]
  IFN-ALPHA-9 (100157766): uncharacterized protein LOC100157766 precursor [K05414]
  SLA-DOA (100157996): SLA class II histocompatibility antigen, DO alpha chain precursor [K06752]
  PPP3CC (100158082): serine/threonine-protein phosphatase 2B catalytic subunit gamma isoform isoform X4 [K04348; EC 3.1.3.16]
  PMAP-36 (100170124): antibacterial peptide PMAP-36 precursor [K13916]
  CYCS (100170131): cytochrome c [K08738]
  CD209 (100170134): CD209 antigen [K06563]
  IFN-ALPHA-5 (100303758): interferon, alpha 5 precursor [K05414]
  IFN-ALPHAOMEGA (100310806): interferon-alphaomega precursor [K05414]
  KSR1 (100511282): kinase suppressor of Ras 1 isoform X3 [K14958]
  APAF1 (100513283): apoptotic protease-activating factor 1 isoform X1 [K02084]
  AKT3 (100513811): RAC-gamma serine/threonine-protein kinase [K04456; EC 2.7.11.1]
  TIRAP (100514174): toll/interleukin-1 receptor domain-containing adapter protein [K05403]
  MRC2 (100516106): LOW QUALITY PROTEIN: C-type mannose receptor 2 [K06560]
  CAMK2B (100516166): calcium/calmodulin-dependent protein kinase type II subunit beta isoform X1 [K04515; EC 2.7.11.17]
  RFX5 (100517711): DNA-binding protein RFX5 isoform X1 [K08061]
  RIPK2 (100518835): receptor-interacting serine/threonine-protein kinase 2 isoform X2 [K08846; EC 2.7.11.1]
  CASP9 (100518913): caspase-9 isoform X1 [K04399; EC 3.4.22.62]
  ATP6V0C (100518959): V-type proton ATPase 16 kDa proteolipid subunit [K02155]
  SPHK1 (100519210): sphingosine kinase 1 isoform X1 [K04718; EC 2.7.1.91]
  100519295: cytochrome c [K08738]
  ATP6V0A4 (100519402): LOW QUALITY PROTEIN: V-type proton ATPase 116 kDa subunit a [K02154]
  CALML4 (100519528): calmodulin-like 4 [K02183]
  BAD (100521065): LOW QUALITY PROTEIN: bcl2-associated agonist of cell death [K02158]
  HSPA9 (100521183): stress-70 protein, mitochondrial [K04043]
  ATP6V0D2 (100521494): V-type proton ATPase subunit d 2 [K02146]
  MAPK10 (100521736): mitogen-activated protein kinase 10 isoform X3 [K04440; EC 2.7.11.24]
  TCIRG1 (100521769): V-type proton ATPase 116 kDa subunit a isoform X3 [K02154]
  100522842: cytochrome c [K08738]
  CALM2 (100522926): calmodulin [K02183]
  ATP6V0A1 (100523018): V-type proton ATPase 116 kDa subunit a isoform X4 [K02154]
  ARHGEF12 (100523324): rho guanine nucleotide exchange factor 12 isoform X5 [K07532]
  RAB5C (100523862): ras-related protein Rab-5C [K07889]
  ATP6V0D1 (100525048): V-type proton ATPase subunit d 1 [K02146]
  CEBPG (100525580): CCAAT/enhancer-binding protein gamma [K10049]
  NFYC (100525647): nuclear transcription factor Y subunit gamma isoform X2 [K08066]
  IL10RA (100525654): interleukin-10 receptor subunit alpha isoform X1 [K05134]
  CREBBP (100620215): CREB-binding protein [K04498; EC 2.3.1.48]
  TRADD (100620340): tumor necrosis factor receptor type 1-associated DEATH domain protein [K03171]
  100621347: cytochrome c [K08738]
  CORO1A (100621483): coronin-1A [K13882]
  PLA2R1 (100622105): LOW QUALITY PROTEIN: secretory phospholipase A2 receptor [K06560]
  RAB7A (100622795): ras-related protein Rab-7a isoform X1 [K07897; EC 3.6.5.2]
  CR1 (100623585): LOW QUALITY PROTEIN: complement receptor type 1 [K04011]
  CALML6 (100623661): LOW QUALITY PROTEIN: calmodulin-like protein 6 [K02183]
  PPP3R2 (100625117): calcineurin subunit B type 2 [K06268]
  RAB5B (100625381): ras-related protein Rab-5B [K07888]
  CAMK2A (100626014): calcium/calmodulin-dependent protein kinase type II subunit alpha isoform X7 [K04515; EC 2.7.11.17]
  PPP3R1 (100627903): calcineurin subunit B type 1 [K06268]
  RFXANK (100628226): DNA-binding protein RFXANK [K08062]
  CREB1 (100736562): cyclic AMP-responsive element-binding protein 1 isoform X1 [K05870]
  RAF1 (100737448): RAF proto-oncogene serine/threonine-protein kinase isoform X1 [K04366; EC 2.7.11.1]
  100737904: interferon alpha-1-like [K05414]
  CALML5 (100738118): calmodulin-like protein 5 [K02183]
  SPHK2 (100738292): LOW QUALITY PROTEIN: sphingosine kinase 2 [K04718; EC 2.7.1.91]
  ATP6AP1 (102159115): V-type proton ATPase subunit S1 [K03662]
  102159373: cathelicidin antimicrobial peptide [K13916]
  SLA-DRB5 (106504372): DLA class II histocompatibility antigen, DR-1 beta chain-like precursor [K06752]
  IRAK2 (106505672): interleukin-1 receptor-associated kinase-like 2 [K04731; EC 2.7.11.1]
  PMAP37 (110255221): cathelicidin antimicrobial peptide [K13916]
  110256441: cathelicidin antimicrobial peptide [K13916]
  CARD9 (110258075): caspase recruitment domain-containing protein 9 isoform X1 [K12794]
  110258648: cathelicidin antimicrobial peptide [K13916]
  110258649: cathelicidin antimicrobial peptide [K13916]
  110258650: cathelicidin antimicrobial peptide [K13916]
  110258651: cathelicidin antimicrobial peptide [K13916]
  110258711: C-type lectin domain family 4 member E-like [K10059]
  LSP1 (110259215): lymphocyte-specific protein 1 isoform X1 [K14957]
  FCGR2A (110260307): low affinity immunoglobulin gamma Fc region receptor II-b-like isoform X1 [K06472]
  MAPK11 (110260605): mitogen-activated protein kinase 11 isoform X1 [K04441; EC 2.7.11.24]
  CLEC4E (110260748): C-type lectin domain family 4 member E [K10059]
  ATP6V0B (110261242): V-type proton ATPase 21 kDa proteolipid subunit [K03661]
  IL1B2 (396565): interleukin 1, beta [K04519]
  PPP3CB (396603): serine/threonine-protein phosphatase 2B catalytic subunit beta isoform isoform X3 [K04348; EC 3.1.3.16]
  IRAK1 (396606): LOW QUALITY PROTEIN: interleukin-1 receptor-associated kinase 1 [K04730; EC 2.7.11.1]
  TLR1 (396607): toll-like receptor 1 precursor [K05398]
  MAPK9 (396609): mitogen-activated protein kinase 9 isoform X4 [K04440; EC 2.7.11.24]
  MAPK8 (396610): mitogen-activated protein kinase 8 isoform X1 [K04440; EC 2.7.11.24]
  TLR6 (396621): toll-like receptor 6 [K10169]
  TLR2 (396623): toll-like receptor 2 precursor [K10159]
  VDR (396628): vitamin D3 receptor [K08539]
  TRAF6 (396629): TNF receptor-associated factor 6 [K03175; EC 2.3.2.27]
  BAX (396633): apoptosis regulator BAX isoform X1 [K02159]
  MYD88 (396646): myeloid differentiation primary response protein MyD88 [K04729]
  STAT1 (396655): signal transducer and activator of transcription 1 [K11220]
  IL10RB (396657): interleukin-10 receptor subunit beta precursor [K05135]
  CD74 (396660): CD74 antigen [K06505]
  396781: IgG heavy chain precursor [K06856]
  CALM3 (396838): calmodulin [K02183]
  RHOA (396849): transforming protein RhoA [K04513]
  NOS2 (396859): nitric oxide synthase, inducible [K13241; EC 1.14.13.39]
  ITGB2 (396943): integrin beta-2 precursor [K06464]
  IFNG (396991): interferon gamma precursor [K04687]
  TLR9 (397007): toll-like receptor 9 precursor [K10161]
  TNFRSF1A (397020): tumor necrosis factor receptor superfamily member 1A precursor [K03158]
  IL12A (397053): interleukin-12 subunit alpha [K05406]
  CYP27B1 (397055): 25-hydroxyvitamin D-1 alpha hydroxylase, mitochondrial [K07438; EC 1.14.15.18]
  IL18 (397057): interleukin-18 precursor [K05482]
  C3 (397072): complement C3 precursor [K03990]
  IL12B (397076): interleukin-12 subunit beta precursor [K05425]
  TGFB1 (397078): transforming growth factor beta-1 precursor [K13375]
  TGFB2 (397084): transforming growth factor beta-2 isoform X1 [K13376]
  TNF (397086): tumor necrosis factor [K03156]
  IL1A (397094): interleukin-1 alpha precursor [K04383]
  IL10 (397106): interleukin-10 precursor [K05443]
  IL1B (397122): interleukin-1 beta precursor [K04519]
  JAK2 (397201): tyrosine-protein kinase JAK2 [K04447; EC 2.7.10.2]
  JAK1 (397202): tyrosine-protein kinase JAK1 [K11217; EC 2.7.10.2]
  PPP3CA (397241): serine/threonine-protein phosphatase 2B catalytic subunit alpha isoform [K04348; EC 3.1.3.16]
  CASP3 (397244): caspase-3 [K02187; EC 3.4.22.56]
  PLK3 (397250): serine/threonine-protein kinase PLK3 [K08862; EC 2.7.11.21]
  LBP (397303): lipopolysaccharide-binding protein precursor [K05399]
  CEBPB (397360): CCAAT/enhancer-binding protein beta [K10048]
  CAMK2G (397394): calcium/calmodulin-dependent protein kinase type II subunit gamma [K04515; EC 2.7.11.17]
  TGFB3 (397400): transforming growth factor beta-3 precursor [K13377]
  FCER1G (397406): high affinity immunoglobulin epsilon receptor subunit gamma precursor [K07983]
  ITGAM (397459): integrin alpha-M isoform X2 [K06461]
  ATP6V1H (397472): V-type proton ATPase subunit H [K02144]
  CAMK2D (397674): calcium/calmodulin-dependent protein kinase type II subunit delta [K04515; EC 2.7.11.17]
  FCGR3A (397684): low affinity immunoglobulin gamma Fc region receptor III precursor [K06463]
  IFNA1 (397686): interferon alpha-1 precursor [K05414]
  IL6 (399500): interleukin-6 precursor [K05405]
  TLR4 (399541): toll-like receptor 4 isoform 1 precursor [K10160]
  PR39 (407610): antibacterial protein PR-39 precursor [K13916]
  MRC1 (445003): macrophage mannose receptor 1 precursor [K06560]
  MAPK3 (445013): mitogen-activated protein kinase 3 [K04371; EC 2.7.11.24]
  IFNB1 (445459): interferon beta precursor [K05415]
  SLA-DMA (445528): SLA-DM alpha chain precursor [K06752]
  HSPD1 (492279): 60 kDa heat shock protein, mitochondrial [K04077; EC 5.6.1.7]
  LAMP1 (494565): lysosome-associated membrane glycoprotein 1 precursor [K06528]
  CTSD (494568): cathepsin D precursor [K01379; EC 3.4.23.5]
  PIK3C3 (503700): phosphatidylinositol 3-kinase catalytic subunit type 3 [K00914; EC 2.7.1.137]
  MAPK12 (574062): mitogen-activated protein kinase 12 [K04441; EC 2.7.11.24]
  BID (594852): BH3-interacting domain death agonist [K04726]
  CASP8 (595105): caspase-8 [K04398; EC 3.4.22.61]
  FADD (595129): FAS-associated death domain protein [K02373]
  FCGR1A (613130): high affinity immunoglobulin gamma Fc receptor I precursor [K06498]
  FCGR2B (613131): low affinity immunoglobulin gamma Fc region receptor II-b precursor [K12560]
  NFKB1 (751869): nuclear factor NF-kappa-B p105 subunit [K02580]

Compounds on the reference map, across all species:
Calcium cation; Lipopolysaccharide; 1-Phosphatidyl-D-myo-inositol; Calcidiol; Calcitriol; 1-Phosphatidyl-1D-myo-inositol 3-phosphate; Sphingosine 1-phosphate; Trehalose-6,6'-dibehenate; Mycobacterial trehalose dimycolate; Lipomannan; Triacylated phosphatidyl-myo-inositol pentamannoside; Triacylated phosphatidyl-myo-inositol hexamannoside; Triacylated phosphatidyl-myo-inositol dimannoside; Tetraacylated phosphatidyl-myo-inositol dimannoside; Tetraacylated phosphatidyl-myo-inositol hexamannoside; Tetraacylated phosphatidyl-myo-inositol pentamannoside; Lipoarabinomannan; Mannose-capped lipoarabinomannan

Diseases:
  Tuberculosis (H00342)

Related pathways:
  MAPK signaling pathway; Apoptosis; Antigen processing and presentation; Toll-like receptor signaling pathway; NOD-like receptor signaling pathway; JAK-STAT signaling pathway

References:
  Saiga H et al. Innate immune effectors in mycobacterial infection. Clin Dev Immunol 2011:347594 (2011) doi:10.1155/2011/347594
  Dheda K et al. The immunology of tuberculosis: from bench to bedside. Respirology 15:433-50 (2010) doi:10.1111/j.1440-1843.2010.01739.x
  van Crevel R et al. Innate immunity to Mycobacterium tuberculosis. Clin Microbiol Rev 15:294-309 (2002) doi:10.1128/CMR.15.2.294-309.2002
  Torrelles JB et al. Role of C-type lectins in mycobacterial infections. Curr Drug Targets 9:102-12 (2008) doi:10.2174/138945008783502467
  Jo EK et al. Intracellular signalling cascades regulating innate immune responses to Mycobacteria: branching out from Toll-like receptors. Cell Microbiol 9:1087-98 (2007) doi:10.1111/j.1462-5822.2007.00914.x
  Marakalala MJ et al. The role of Syk/CARD9-coupled C-type lectin receptors in immunity to Mycobacterium tuberculosis infections. Clin Dev Immunol 2010:567571 (2010) doi:10.1155/2010/567571
  Koul A et al. Interplay between mycobacteria and host signalling pathways. Nat Rev Microbiol 2:189-202 (2004) doi:10.1038/nrmicro840
  Torrelles JB and Schlesinger LS. Diversity in Mycobacterium tuberculosis mannosylated cell wall determinants impacts adaptation to the host. Tuberculosis (Edinb) 90:84-93 (2010) doi:10.1016/j.tube.2010.02.003
  Briken V et al. Mycobacterial lipoarabinomannan and related lipoglycans: from biogenesis to modulation of the immune response. Mol Microbiol 53:391-403 (2004) doi:10.1111/j.1365-2958.2004.04183.x
  Baena A and Porcelli SA. Evasion and subversion of antigen presentation by Mycobacterium tuberculosis. Tissue Antigens 74:189-204 (2009) doi:10.1111/j.1399-0039.2009.01301.x
  Flannagan RS et al. Antimicrobial mechanisms of phagocytes and bacterial evasion strategies. Nat Rev Microbiol 7:355-66 (2009) doi:10.1038/nrmicro2128
  Pieters J. Mycobacterium tuberculosis and the macrophage: maintaining a balance. Cell Host Microbe 3:399-407 (2008) doi:10.1016/j.chom.2008.05.006
  Scherr N et al. Interference of Mycobacterium tuberculosis with macrophage responses. Indian J Exp Biol 47:401-6 (2009)
  Reith W et al. Regulation of MHC class II gene expression by the class II transactivator. Nat Rev Immunol 5:793-806 (2005) doi:10.1038/nri1708
  Rothfuchs AG et al. Dectin-1 interaction with Mycobacterium tuberculosis leads to enhanced IL-12p40 production by splenic dendritic cells. J Immunol 179:3463-71 (2007) doi:10.4049/jimmunol.179.6.3463
  Master SS et al. Mycobacterium tuberculosis prevents inflammasome activation. Cell Host Microbe 3:224-32 (2008) doi:10.1016/j.chom.2008.03.003
  Shtrichman R and Samuel CE. The role of gamma interferon in antimicrobial immunity. Curr Opin Microbiol 4:251-9 (2001) doi:10.1016/S1369-5274(00)00199-5
